Pathway: Aminoacyl-tRNA biosynthesis - Micromonospora chalcea
KEGG pathway mchl00970
Organism: Micromonospora chalcea (Prokaryotes > Bacteria > Actinomycetota > Micromonospora)
Derived from the reference map by orthology, which does not show that the pathway is active here.
Class: Genetic Information Processing > Translation

Reactions:
* L-Tyrosine => L-Tyrosyl-tRNA(Tyr). ATP + L-Tyrosine + tRNA(Tyr) <=> AMP + Diphosphate + L-Tyrosyl-tRNA(Tyr) (R02918, EC 6.1.1.1). Catalysed by tyrosyl-tRNA synthetase: tyrS (PVK74_02755).
* L-Alanine => L-Alanyl-tRNA. ATP + L-Alanine + tRNA(Ala) <=> AMP + Diphosphate + L-Alanyl-tRNA (R03038, EC 6.1.1.7). Catalysed by alanyl-tRNA synthetase: alaS (PVK74_02355).
* L-Arginine => L-Arginyl-tRNA(Arg). ATP + L-Arginine + tRNA(Arg) <=> AMP + Diphosphate + L-Arginyl-tRNA(Arg) (R03646, EC 6.1.1.19). Catalysed by arginyl-tRNA synthetase: argS (PVK74_16075), argS (PVK74_20145).
* L-Aspartate => L-Aspartyl-tRNA(Asn). ATP + L-Aspartate + tRNA(Asn) <=> AMP + Diphosphate + L-Aspartyl-tRNA(Asn) (R03647, EC 6.1.1.23). Catalysed by nondiscriminating aspartyl-tRNA synthetase: aspS (PVK74_13200).
* L-Asparaginyl-tRNA(Asn) => L-Aspartyl-tRNA(Asn). L-Asparaginyl-tRNA(Asn) + L-Glutamate + Orthophosphate + ADP <=> L-Aspartyl-tRNA(Asn) + L-Glutamine + ATP + H2O (R04212, EC 6.3.5.6). Catalysed by aspartyl-tRNA(Asn)/glutamyl-tRNA(Gln) amidotransferase subunit A: gatA (PVK74_27580); aspartyl-tRNA(Asn)/glutamyl-tRNA(Gln) amidotransferase subunit B: gatB (PVK74_27590); aspartyl-tRNA(Asn)/glutamyl-tRNA(Gln) amidotransferase subunit C: gatC (PVK74_27575).
* L-Cysteine => L-Cysteinyl-tRNA(Cys). ATP + L-Cysteine + tRNA(Cys) <=> AMP + Diphosphate + L-Cysteinyl-tRNA(Cys) (R03650, EC 6.1.1.16). Catalysed by cysteinyl-tRNA synthetase: cysS (PVK74_19165).
* Glutaminyl-tRNA => L-Glutamyl-tRNA(Gln). Glutaminyl-tRNA + L-Glutamate + Orthophosphate + ADP <=> L-Glutamyl-tRNA(Gln) + L-Glutamine + ATP + H2O (R03905, EC 6.3.5.7). Catalysed by aspartyl-tRNA(Asn)/glutamyl-tRNA(Gln) amidotransferase subunit A: gatA; aspartyl-tRNA(Asn)/glutamyl-tRNA(Gln) amidotransferase subunit B: gatB; aspartyl-tRNA(Asn)/glutamyl-tRNA(Gln) amidotransferase subunit C: gatC.
* Glycine => Glycyl-tRNA(Gly). ATP + Glycine + tRNA(Gly) <=> AMP + Diphosphate + Glycyl-tRNA(Gly) (R03654, EC 6.1.1.14). Catalysed by glycyl-tRNA synthetase: PVK74_14345.
* L-Histidine => L-Histidyl-tRNA(His). ATP + L-Histidine + tRNA(His) <=> AMP + Diphosphate + L-Histidyl-tRNA(His) (R03655, EC 6.1.1.21). Catalysed by histidyl-tRNA synthetase: hisS (PVK74_02275).
* L-Isoleucine => L-Isoleucyl-tRNA(Ile). ATP + L-Isoleucine + tRNA(Ile) <=> AMP + Diphosphate + L-Isoleucyl-tRNA(Ile) (R03656, EC 6.1.1.5). Catalysed by isoleucyl-tRNA synthetase: ileS (PVK74_00050), ileS (PVK74_14750).
* L-Leucine => L-Leucyl-tRNA. ATP + L-Leucine + tRNA(Leu) <=> AMP + Diphosphate + L-Leucyl-tRNA (R03657, EC 6.1.1.4). Catalysed by leucyl-tRNA synthetase: leuS (PVK74_12535).
* L-Lysine => L-Lysyl-tRNA. ATP + L-Lysine + tRNA(Lys) <=> AMP + Diphosphate + L-Lysyl-tRNA (R03658, EC 6.1.1.6). Catalysed by lysyl-tRNA synthetase, class II: lysS (PVK74_19395).
* L-Methionine => L-Methionyl-tRNA. ATP + L-Methionine + tRNA(Met) <=> AMP + Diphosphate + L-Methionyl-tRNA (R03659, EC 6.1.1.10). Catalysed by methionyl-tRNA synthetase: PVK74_09345, metG (PVK74_24950).
* L-Methionyl-tRNA + 10-Formyltetrahydrofolate <=> Tetrahydrofolate + N-Formylmethionyl-tRNA (R03940, EC 2.1.2.9). Catalysed by methionyl-tRNA formyltransferase: fmt (PVK74_02505).
* L-Phenylalanine => L-Phenylalanyl-tRNA(Phe). ATP + L-Phenylalanine + tRNA(Phe) <=> AMP + Diphosphate + L-Phenylalanyl-tRNA(Phe) (R03660, EC 6.1.1.20). Catalysed by phenylalanyl-tRNA synthetase alpha chain: pheS (PVK74_02605); phenylalanyl-tRNA synthetase beta chain: pheT (PVK74_02610).
* L-Proline => L-Prolyl-tRNA(Pro). ATP + L-Proline + tRNA(Pro) <=> AMP + Diphosphate + L-Prolyl-tRNA(Pro) (R03661, EC 6.1.1.15). Catalysed by prolyl-tRNA synthetase: PVK74_21275, proS (PVK74_28120).
* L-Serine => L-Seryl-tRNA(Ser). ATP + L-Serine + tRNA(Ser) <=> AMP + Diphosphate + L-Seryl-tRNA(Ser) (R03662, EC 6.1.1.11). Catalysed by seryl-tRNA synthetase: serS (PVK74_13850).
* L-Threonine => L-Threonyl-tRNA(Thr). ATP + L-Threonine + tRNA(Thr) <=> AMP + Diphosphate + L-Threonyl-tRNA(Thr) (R03663, EC 6.1.1.3). Catalysed by threonyl-tRNA synthetase: thrS (PVK74_02060), thrS (PVK74_25365).
* L-Tryptophan => L-Tryptophanyl-tRNA(Trp). ATP + L-Tryptophan + tRNA(Trp) <=> AMP + Diphosphate + L-Tryptophanyl-tRNA(Trp) (R03664, EC 6.1.1.2). Catalysed by tryptophanyl-tRNA synthetase: trpS (PVK74_20140), trpS (PVK74_25060).
* L-Valine => L-Valyl-tRNA(Val). ATP + L-Valine + tRNA(Val) <=> AMP + Diphosphate + L-Valyl-tRNA(Val) (R03665, EC 6.1.1.9). Catalysed by valyl-tRNA synthetase: PVK74_14785, valS (PVK74_17030).
* L-Aspartate => L-Aspartyl-tRNA(Asp). tRNA(Asp) + L-Aspartate + ATP <=> L-Aspartyl-tRNA(Asp) + Diphosphate + AMP (R05577, EC 6.1.1.12, 6.1.1.23). Catalysed by aspartyl-tRNA synthetase: aspS (PVK74_02305); nondiscriminating aspartyl-tRNA synthetase: aspS.
* L-Glutamate => L-Glutamyl-tRNA(Glu). tRNA(Glu) + L-Glutamate + ATP <=> L-Glutamyl-tRNA(Glu) + Diphosphate + AMP (R05578, EC 6.1.1.17). Catalysed by glutamyl-tRNA synthetase: gltX (PVK74_13710).
* L-Serine => L-Seryl-tRNA(Sec). ATP + L-Serine + tRNA(Sec) <=> AMP + Diphosphate + L-Seryl-tRNA(Sec) (R08218, EC 6.1.1.11). Catalysed by seryl-tRNA synthetase: serS.
* L-Seryl-tRNA(Sec) => L-Selenocysteinyl-tRNA(Sec). L-Seryl-tRNA(Sec) + Selenophosphoric acid <=> L-Selenocysteinyl-tRNA(Sec) + Orthophosphate (R08219, EC 2.9.1.1). Catalysed by L-seryl-tRNA(Ser) seleniumtransferase: selA (PVK74_06450).

Other genes on the map:
* PVK74_21130: tRNA-Ala [K14218]
* PVK74_24810: tRNA-Ala [K14218]
* PVK74_26425: tRNA-Ala [K14218]
* PVK74_15235: tRNA-Arg [K14219]
* PVK74_16095: tRNA-Arg [K14219]
* PVK74_20265: tRNA-Arg [K14219]
* PVK74_24405: tRNA-Arg [K14219]
* PVK74_14125: tRNA-Asn [K14220]
* PVK74_22225: tRNA-Asp [K14221]
* PVK74_29660: tRNA-Cys [K14222]
* PVK74_25005: tRNA-Gln [K14223]
* PVK74_27825: tRNA-Gln [K14223]
* PVK74_22230: tRNA-Glu [K14224]
* PVK74_27830: tRNA-Glu [K14224]
* PVK74_27835: tRNA-Glu [K14224]
* PVK74_14855: tRNA-Gly [K14225]
* PVK74_21590: tRNA-Gly [K14225]
* PVK74_29655: tRNA-Gly [K14225]
* PVK74_29690: tRNA-Gly [K14225]
* PVK74_27265: tRNA-His [K14226]
* PVK74_21120: tRNA-Ile [K14227]
* PVK74_10805: tRNA-Leu [K14228]
* PVK74_12040: tRNA-Leu [K14228]
* PVK74_21480: tRNA-Leu [K14228]
* PVK74_25810: tRNA-Leu [K14228]
* PVK74_27185: tRNA-Leu [K14228]
* PVK74_22555: tRNA-Lys [K14229]
* PVK74_27285: tRNA-Lys [K14229]
* PVK74_27335: tRNA-Lys [K14229]
* PVK74_14110: tRNA-Ile [K14230]
* PVK74_16605: tRNA-Met [K14230]
* PVK74_16610: tRNA-Met [K14230]
* PVK74_17895: tRNA-Met [K14230]
* PVK74_22220: tRNA-Phe [K14231]
* PVK74_02905: tRNA-Pro [K14232]
* PVK74_14850: tRNA-Pro [K14232]
* PVK74_19780: tRNA-Pro [K14232]
* PVK74_19915: tRNA-Ser [K14233]
* PVK74_19990: tRNA-Ser [K14233]
* PVK74_20270: tRNA-Ser [K14233]
* PVK74_20320: tRNA-Ser [K14233]
* PVK74_17900: tRNA-Thr [K14234]
* PVK74_19150: tRNA-Thr [K14234]
* PVK74_23375: tRNA-Thr [K14234]
* PVK74_17875: tRNA-Trp [K14235]
* PVK74_17930: tRNA-Tyr [K14236]
* PVK74_13660: tRNA-Val [K14237]
* PVK74_29665: tRNA-Val [K14237]
* PVK74_29695: tRNA-Val [K14237]
* PVK74_29960: tRNA-Val [K14237]
